Multi-process regulation > phosphatidylinositol and inositol phosphate system > degradation > 5-phosphatase activities > type-IV inositol-polyphosphate 5-phosphatase
Gossypium hirsutum, MapMan bin assignment (PLAZA 5.0)

Identifier: 27.5.2.4.3
Parent bin: Multi-process regulation > phosphatidylinositol and inositol phosphate system > degradation > 5-phosphatase activities

Genes assigned to this bin (4):
Gohir.A05G197400 Gohir.A06G012600 Gohir.D05G200400 Gohir.D06G010000
